Nicotinate and nicotinamide metabolism - Paraburkholderia acidisoli
KEGG pathway pacs00760
Organism: Paraburkholderia acidisoli (Prokaryotes > Bacteria > Betaproteobacteria > Paraburkholderia)
Derived from the reference map by orthology, which does not show that the pathway is active here.
Class: Metabolism > Metabolism of cofactors and vitamins

NAD biosynthesis, aspartate => quinolinate => NAD (module M00115, complete in this genome)
1. L-Aspartate => Iminoaspartate. L-Aspartate + Oxygen <=> Iminoaspartate + Hydrogen peroxide (R00481, EC 1.4.3.16). Catalysed by L-aspartate oxidase: nadB (FAZ98_10610). Alternatively: L-Aspartate + NAD+ <=> Iminoaspartate + NADH + H+ (R07410, EC 1.4.1.21). Catalysed by aspartate dehydrogenase: FAZ98_16345. Alternatively: L-Aspartate + NADP+ <=> Iminoaspartate + NADPH + H+ (R07407, EC 1.4.1.21). Catalysed by aspartate dehydrogenase: FAZ98_16345.
2. Iminoaspartate => Quinolinate. Quinolinate + 2 H2O + Orthophosphate <=> Iminoaspartate + Glycerone phosphate (R04292, EC 2.5.1.72). Catalysed by quinolinate synthase: nadA (FAZ98_10620).
3. Quinolinate => Nicotinate D-ribonucleotide. Nicotinate D-ribonucleotide + Diphosphate + CO2 <=> Quinolinate + 5-Phospho-alpha-D-ribose 1-diphosphate (R03348, EC 2.4.2.19). Catalysed by nicotinate-nucleotide pyrophosphorylase (carboxylating): FAZ98_10615.
4. Nicotinate D-ribonucleotide <=> Deamino-NAD+. ATP + Nicotinate D-ribonucleotide <=> Diphosphate + Deamino-NAD+ (R03005, EC 2.7.7.18). Catalysed by nicotinate-nucleotide adenylyltransferase: FAZ98_04145.
5. Deamino-NAD+ => NAD+. ATP + Deamino-NAD+ + Ammonia <=> AMP + Diphosphate + NAD+ (R00189, EC 6.3.1.5). Catalysed by NAD+ synthase: nadE (FAZ98_32330). Alternatively: ATP + Deamino-NAD+ + L-Glutamine + H2O <=> AMP + Diphosphate + NAD+ + L-Glutamate (R00257, EC 6.3.5.1). Catalysed by NAD+ synthase (glutamine-hydrolysing): FAZ98_03680.

Further reactions
  Maleamate => Maleic acid. Maleic acid + Ammonia <=> Maleamate + H2O (R03540, EC 3.5.1.107). Catalysed by maleamate amidohydrolase: FAZ98_30900.
  Maleic acid <=> Fumarate (R01087, EC 5.2.1.1). Catalysed by maleate isomerase: FAZ98_23210.
  Succinate semialdehyde => Succinate. Succinate semialdehyde + NAD+ + H2O <=> Succinate + NADH + H+ (R00713, EC 1.2.1.16, 1.2.1.24). Catalysed by succinate-semialdehyde dehydrogenase / glutarate-semialdehyde dehydrogenase: FAZ98_14850, FAZ98_16640, gabD (FAZ98_19625), gabD (FAZ98_23355), FAZ98_23560, FAZ98_27945, FAZ98_28960, FAZ98_33340, FAZ98_33450, FAZ98_33735; succinate-semialdehyde dehydrogenase: FAZ98_14755.
  Succinate semialdehyde => Succinate. Succinate semialdehyde + NADP+ + H2O <=> Succinate + NADPH + H+ (R00714, EC 1.2.1.16, 1.2.1.79). Catalysed by succinate-semialdehyde dehydrogenase / glutarate-semialdehyde dehydrogenase: FAZ98_14850, FAZ98_16640, gabD, FAZ98_23560, FAZ98_27945, FAZ98_28960, FAZ98_33340, FAZ98_33450, FAZ98_33735; succinate-semialdehyde dehydrogenase: FAZ98_14755.
  Nicotinate D-ribonucleotide <=> Nicotinate. Nicotinate D-ribonucleotide + Diphosphate + ADP + Orthophosphate <=> Nicotinate + 5-Phospho-alpha-D-ribose 1-diphosphate + ATP + H2O + H+ (R01724, EC 6.3.4.21). Catalysed by nicotinate phosphoribosyltransferase: pncB (FAZ98_09450).
  Nicotinate D-ribonucleotide => Nicotinate D-ribonucleoside. Nicotinate D-ribonucleotide + H2O <=> Nicotinate D-ribonucleoside + Orthophosphate (R03346, EC 3.1.3.5). Catalysed by 5'-nucleotidase: FAZ98_11745; 5'/3'-nucleotidase: surE (FAZ98_07355), surE (FAZ98_15615).
  Nicotinamide => Nicotinate. Nicotinamide + H2O <=> Nicotinate + Ammonia (R01268, EC 3.5.1.19). Catalysed by nicotinamidase/pyrazinamidase: pncA (FAZ98_06995).
  Nicotinamide D-ribonucleotide <=> NAD+. ATP + Nicotinamide D-ribonucleotide <=> Diphosphate + NAD+ (R00137, EC 2.7.7.18). Catalysed by nicotinate-nucleotide adenylyltransferase: FAZ98_04145.
  NAD+ => NADP+. ATP + NAD+ <=> ADP + NADP+ (R00104, EC 2.7.1.23). Catalysed by NAD+ kinase: FAZ98_02380.
  NAD+ => Nicotinamide. NAD+ + Histone N6-acetyl-L-lysine + H2O <=> Nicotinamide + Histone-L-lysine + O-Acetyl-ADP-ribose + H+ (R10633, EC 2.3.1.286). Catalysed by NAD-dependent protein deacetylase/lipoamidase: FAZ98_13225.
  NAD+ => Nicotinamide. NAD+ + Protein N6-acetyl-L-lysine + H2O <=> Nicotinamide + Protein lysine + O-Acetyl-ADP-ribose + H+ (R10634, EC 2.3.1.286). Catalysed by NAD-dependent protein deacetylase/lipoamidase: FAZ98_13225.
  NAD+ <=> NADP+. NADPH + NAD+ + H+ <=> NADP+ + NADH + H+ (R13176, EC 7.1.1.1). Catalysed by proton-translocating NAD(P)+ transhydrogenase subunit alpha: FAZ98_02080, FAZ98_02085, FAZ98_07970; proton-translocating NAD(P)+ transhydrogenase subunit beta: FAZ98_02090, pntB (FAZ98_07965).
  Nicotinamide D-ribonucleotide => Nicotinate D-ribonucleotide. Nicotinamide D-ribonucleotide + H2O <=> Nicotinate D-ribonucleotide + Ammonia (R02322, EC 3.5.1.42). Catalysed by nicotinamide-nucleotide amidase: FAZ98_01760, FAZ98_13220, FAZ98_32335.
  Nicotinamide D-ribonucleotide => Nicotinamide-beta-riboside. Nicotinamide D-ribonucleotide + H2O <=> Nicotinamide-beta-riboside + Orthophosphate (R02323, EC 3.1.3.5). Catalysed by 5'-nucleotidase: FAZ98_11745; 5'/3'-nucleotidase: surE.

Modules complete in this genome
  NAD biosynthesis, aspartate => quinolinate => NAD (M00115)
